Organism: Sclerurus mexicanus. Proteins placed by automatic annotation (unreviewed entries).

Sub-pathway: myo-inositol from D-glucose 6-phosphate
Step 1 of 2: inositol-3-phosphate synthase (EC 5.5.1.4). Genes: Isyna1a (SCLMEX_R15134, A0A7K8WE22)
  D-glucose 6-phosphate = 1D-myo-inositol 3-phosphate [RHEA:10716]
Step 2 of 2: inositol-phosphate phosphatase (EC 3.1.3.25). Genes: Impa2 (SCLMEX_R03672, A0A7K8WBL4)
  a myo-inositol phosphate + H2O = myo-inositol + phosphate [RHEA:24056]

Not placed at a step:
Other members. Genes: Impa1 (SCLMEX_R03382, A0A7K8WHQ1)

Pathway: myo-inositol biosynthesis (polyol metabolism) in Sclerurus mexicanus.
